Carbohydrate-active enzymes of one genome, by CAZy family (locus or protein name [GenBank protein]).
Glycoside Hydrolases (GH) in 19 proteins; GlycosylTransferases (GT) in 23 proteins; Carbohydrate Esterases (CE) in 2 proteins; Carbohydrate-Binding Modules (CBM) in 5 proteins

GH1 (2): ABLW01_00435 [XVL14148.1]; ABLW01_01775 (AscB) [XVL14375.1]
GH2 (2): ABLW01_01925 [XVL14401.1]; ABLW01_04080 (UidA) [XVL14796.1]
GH3 (2): ABLW01_09465 [XVL13257.1]; ABLW01_04085 [XVL14797.1]
GH13 (1): ABLW01_00075 (TreC) [XVL14082.1]
GH25 (1): ABLW01_00490 [XVL14159.1]
GH32 (1): ABLW01_06215 [XVL15180.1]
GH73 (3): ABLW01_07145 [XVL12836.1]; ABLW01_10980 [XVL13531.1]; ABLW01_04995 [XVL14964.1]
GH170 (1): ABLW01_04955 [XVL14956.1]
GHnc (6): ABLW01_03555 [XVL14701.1]; ABLW01_04375 [XVL14849.1]; ABLW01_10010 [XVL13350.1]; ABLW01_05955 [XVL15138.1]; ABLW01_02215 [XVL14450.1]; ABLW01_02225 [XVL14452.1]
GT1 (1): ABLW01_01205 [XVL14283.1]
GT2 (10): ABLW01_02795 [XVL14560.1]; ABLW01_12695 [XVL13847.1]; ABLW01_13190 [XVL13934.1]; ABLW01_13655 [XVL14009.1]; ABLW01_07050 [XVL15298.1]; ABLW01_01850 [XVL14388.1]; ABLW01_10480 [XVL13441.1]; ABLW01_02060 [XVL14424.1]; ABLW01_12370 [XVL13786.1]; ABLW01_03880 [XVL14758.1]
GT4 (4): ABLW01_01710 [XVL14364.1]; ABLW01_08630 (BshA) [XVL13103.1]; ABLW01_04685 [XVL14908.1]; ABLW01_01685 [XVL14360.1]
GT26 (1): ABLW01_12715 (TarA) [XVL13850.1]
GT28 (2): ABLW01_08805 [XVL13137.1]; ABLW01_11130 [XVL13554.1]
GT51 (3): ABLW01_06605 (SgtB) [XVL15253.1]; ABLW01_07345 [XVL12873.1]; ABLW01_08670 [XVL13111.1]
GT119 (2): ABLW01_10675 [XVL13476.1]; ABLW01_00720 [XVL14201.1]
CE9 (1): ABLW01_12385 (NagA) [XVL13789.1]
CEnc (1): ABLW01_13615 [XVL14001.1]
CBM50 (1): ABLW01_08530 (EbpS) [XVL13085.1]
CBM50+CBM50 (2): ABLW01_12590 [XVL13827.1]; ABLW01_12115 [XVL13739.1]
CBM50+CBM50+CBM50 (2): ABLW01_00130 [XVL14092.1]; ABLW01_00465 [XVL14154.1]

Together, these records describe Staphylococcus equorum 2Su6.